Hydrogen sulfide biosynthesis in Sphingobium fluviale

Class: Sulfur metabolism. Proteins placed by automatic annotation (unreviewed entries).

Sub-pathway: sulfite from sulfate
Step 1 of 3: sulfate adenylyltransferase (EC 2.7.7.4). Genes: cysD (EQG66_05390, A0A4V1N3V3)
  sulfate + ATP + H(+) = adenosine 5'-phosphosulfate + diphosphate [RHEA:18133]
Step 1 of 3: sulfate adenylyltransferase (EC 2.7.7.4); adenylyl-sulfate kinase (EC 2.7.1.25). Genes: cysN (EQG66_05395, A0A4Q1KJV2)
  sulfate + ATP + H(+) = adenosine 5'-phosphosulfate + diphosphate [RHEA:18133]
  adenosine 5'-phosphosulfate + ATP = 3'-phosphoadenylyl sulfate + ADP + H(+) [RHEA:24152]
